A KEGG organism pathway
Organism: Candidatus Nitrosocosmicus oleophilus (Prokaryotes > Archaea > Nitrososphaerota > Nitrosocosmicus)
Genes are placed on KEGG's reference pathway by orthology. The organism may not use every step.

## Reaction sequence 1
(1) D-Fructose 6-phosphate <=> D-Mannose 6-phosphate. D-Mannose 6-phosphate <=> D-Fructose 6-phosphate (R00772, EC 5.3.1.8). Catalysed by mannose-6-phosphate isomerase: algA (NMY3_02944).
(2) D-Mannose 6-phosphate <=> D-Mannose 1-phosphate (R01818, EC 5.4.2.8). Catalysed by phosphomannomutase: algC (NMY3_00476); phosphomannomutase / phosphoglucomutase: glmM (NMY3_00934).
(3) D-Mannose 1-phosphate => GDP-mannose. GTP + D-Mannose 1-phosphate <=> Diphosphate + GDP-mannose (R00885, EC 2.7.7.13). Catalysed by mannose-1-phosphate guanylyltransferase: gtaB (NMY3_01841), hddC_2 (NMY3_02517).

## Further reactions
* D-Fructose 1,6-bisphosphate => D-Fructose 6-phosphate. D-Fructose 1,6-bisphosphate + H2O <=> D-Fructose 6-phosphate + Orthophosphate (R00762, EC 3.1.3.11). Catalysed by fructose 1,6-bisphosphate aldolase/phosphatase: NMY3_02218, NMY3_02875.
* D-Fructose 1,6-bisphosphate <=> D-Glyceraldehyde 3-phosphate. D-Fructose 1,6-bisphosphate <=> Glycerone phosphate + D-Glyceraldehyde 3-phosphate (R01068, EC 4.1.2.13). Catalysed by fructose 1,6-bisphosphate aldolase/phosphatase: NMY3_02218, NMY3_02875; fructose-bisphosphate aldolase / 2-amino-3,7-dideoxy-D-threo-hept-6-ulosonate synthase: griI (NMY3_02544).
* D-Glyceraldehyde 3-phosphate <=> Glycerone phosphate (R01015, EC 5.3.1.1). Catalysed by triosephosphate isomerase (TIM): NMY3_02217.
* D-Fructose 1-phosphate <=> Glycerone phosphate + D-Glyceraldehyde (R02568, EC 4.1.2.13). Catalysed by fructose 1,6-bisphosphate aldolase/phosphatase: NMY3_02218, NMY3_02875; fructose-bisphosphate aldolase / 2-amino-3,7-dideoxy-D-threo-hept-6-ulosonate synthase: griI.
* GDP-mannose => 2-(alpha-D-Mannosyl)-3-phosphoglycerate. GDP-mannose + 3-Phospho-D-glycerate <=> GDP + 2-(alpha-D-Mannosyl)-3-phosphoglycerate (R05768, EC 2.4.1.217). Catalysed by mannosyl-3-phosphoglycerate synthase: NMY3_00972, NMY3_02751.
* D-Sorbitol <=> D-Fructose. D-Sorbitol + NAD+ <=> D-Fructose + NADH + H+ (R00875, EC 1.1.1.14). Catalysed by L-iditol 2-dehydrogenase: gutB (NMY3_02388), NMY3_02579.

## Compounds on the reference map, across all species
D-Fructose 6-phosphate; D-Fructose; GDP-mannose; Glycerone phosphate; D-Glyceraldehyde 3-phosphate; D-Mannose; (S)-Lactate; L-Sorbose; alpha-D-Glucose; D-Mannose 6-phosphate; GDP-L-fucose; D-Fructose 1,6-bisphosphate; Mannitol; (S)-Lactaldehyde; Mannan; L-Rhamnose; D-Glyceraldehyde; D-Mannose 1-phosphate; D-Mannitol 1-phosphate; beta-D-Fructose 2,6-bisphosphate; D-Sorbitol; L-Rhamnulose; GDP-D-mannuronate; L-Fucose; D-Fructose 1-phosphate; Sorbitol 6-phosphate; L-Fuculose 1-phosphate; L-Rhamnulose 1-phosphate; GDP-4-dehydro-6-deoxy-D-mannose; Fructan; D-Allose; L-Fuconate; L-Fuculose; (Alginate)n; L-Rhamnonate; L-Rhamnofuranose; 1,4-beta-D-Mannan; Sorbose 1-phosphate; D-Allose 6-phosphate; GDP-6-deoxy-D-talose; L-Fucose 1-phosphate; L-Rhamnono-1,4-lactone; GDP-6-deoxy-D-mannose; beta-D-Fructose 2-phosphate; 2-Dehydro-3-deoxy-L-fuconate; 2-Dehydro-3-deoxy-L-rhamnonate; (beta-D-Mannuronate)n; Oligouronide with 4-deoxy-alpha-L-erythro-hex-4-enopyranuronosyl group; ADP-mannose; 2-(alpha-D-Mannosyl)-3-phosphoglycerate; 2-O-(alpha-D-Mannosyl)-D-glycerate; L-Fucono-1,5-lactone; D-Allulose 6-phosphate; 2,4-Diketo-3-deoxy-L-fuconate; beta-L-Fucopyranose

Name of this pathway: Fructose and mannose metabolism - Candidatus Nitrosocosmicus oleophilus
KEGG pathway taa00051
Class: Metabolism > Carbohydrate metabolism

## Modules complete in this genome
* GDP-Man biosynthesis, Fru-6P => GDP-Man (M01000)

## Related pathways
* Glycolysis / Gluconeogenesis; Galactose metabolism; Amino sugar and nucleotide sugar metabolism; Pyruvate metabolism
